Organism: Onychorhynchus coronatus. Proteins placed by automatic annotation (unreviewed entries).

Sub-pathway: succinyl-CoA from propanoyl-CoA
Step 1 of 3: propionyl-CoA carboxylase (EC 6.4.1.3). Genes: Pcca (ONYCOR_R02381, A0A7K5ZQI0)
  propanoyl-CoA + hydrogencarbonate + ATP = (S)-methylmalonyl-CoA + ADP + phosphate + H(+) [RHEA:23720]
  butanoyl-CoA + hydrogencarbonate + ATP = (2S)-ethylmalonyl-CoA + ADP + phosphate + H(+) [RHEA:59520]

Pathway: propanoyl-CoA degradation (metabolic intermediate metabolism) in Onychorhynchus coronatus.
